methyl-coenzyme M reduction to methane

Organism: Brachypodium distachyon
Source: BrachyCyc Gramene table (computationally predicted pathway/genome database)

Reaction steps:
1. methyl-CoM + coenzyme B <=> CoB-CoM heterodisulfide + methane (EC 2.8.4.1; METHYL-COM-HTP-RXN)
   enzyme: coenzyme-B sulfoethylthiotransferase activity, encoded by BRADI3G20150

Genes (1): BRADI3G20150

Identifier: METHFORM-PWY
Synonyms: methane formation from methanol; methanogenesis
Pathway class: Methanogenesis
Expected taxonomic range: Euryarchaeota
